Fatty acid biosynthesis in Pteropus vampyrus

Class: Lipid metabolism. Proteins placed by automatic annotation (unreviewed entries).

Member: 3-hydroxyacyl-[acyl-carrier-protein] dehydratase (EC 4.2.1.59); 3-oxoacyl-[acyl-carrier-protein] reductase (EC 1.1.1.100); beta-ketoacyl-[acyl-carrier-protein] synthase I (EC 2.3.1.41); [acyl-carrier-protein] S-malonyltransferase (EC 2.3.1.39); enoyl-[acyl-carrier-protein] reductase (NADPH, Re-specific) (EC 1.3.1.39); enoyl-[acyl-carrier-protein] reductase (EC 1.3.1.104); oleoyl-[acyl-carrier-protein] hydrolase (EC 3.1.2.14); [acyl-carrier-protein] S-acetyltransferase (EC 2.3.1.38). Genes: FASN (A0A6P6D4B0)
  a (3R)-hydroxyacyl-[ACP] = a (2E)-enoyl-[ACP] + H2O [RHEA:13097]
  (3R)-hydroxydecanoyl-[ACP] = (2E)-decenoyl-[ACP] + H2O [RHEA:41860]
  a (3R)-hydroxyacyl-[ACP] + NADP(+) = a 3-oxoacyl-[ACP] + NADPH + H(+) [RHEA:17397]
  a fatty acyl-[ACP] + malonyl-[ACP] + H(+) = a 3-oxoacyl-[ACP] + holo-[ACP] + CO2 [RHEA:22836]
  holo-[ACP] + malonyl-CoA = malonyl-[ACP] + CoA [RHEA:41792]
  decanoyl-[ACP] + malonyl-[ACP] + H(+) = 3-oxododecanoyl-[ACP] + holo-[ACP] + CO2 [RHEA:41868]
  hexanoyl-[ACP] + malonyl-[ACP] + H(+) = 3-oxooctanoyl-[ACP] + holo-[ACP] + CO2 [RHEA:41836]
  tetradecanoyl-[ACP] + malonyl-[ACP] + H(+) = 3-oxohexadecanoyl-[ACP] + holo-[ACP] + CO2 [RHEA:41900]
  octanoyl-[ACP] + malonyl-[ACP] + H(+) = 3-oxodecanoyl-[ACP] + holo-[ACP] + CO2 [RHEA:41852]
  dodecanoyl-[ACP] + malonyl-[ACP] + H(+) = 3-oxotetradecanoyl-[ACP] + holo-[ACP] + CO2 [RHEA:41884]
  butanoyl-[ACP] + malonyl-[ACP] + H(+) = 3-oxohexanoyl-[ACP] + holo-[ACP] + CO2 [RHEA:41820]
  a 2,3-saturated acyl-[ACP] + NADP(+) = a (2E)-enoyl-[ACP] + NADPH + H(+) [RHEA:22564]
  (3R)-hydroxyhexadecanoyl-[ACP] = (2E)-hexadecenoyl-[ACP] + H2O [RHEA:41908]
  3-oxohexanoyl-[ACP] + NADPH + H(+) = (3R)-hydroxyhexanoyl-[ACP] + NADP(+) [RHEA:41824]
  hexadecanoyl-[ACP] + malonyl-[ACP] + H(+) = 3-oxooctadecanoyl-[ACP] + holo-[ACP] + CO2 [RHEA:41916]
  (3R)-hydroxyoctanoyl-[ACP] = (2E)-octenoyl-[ACP] + H2O [RHEA:41844]
  3-oxobutanoyl-[ACP] + NADPH + H(+) = (3R)-hydroxybutanoyl-[ACP] + NADP(+) [RHEA:41804]
  (3R)-hydroxytetradecanoyl-[ACP] = (2E)-tetradecenoyl-[ACP] + H2O [RHEA:41892]
  3-oxooctanoyl-[ACP] + NADPH + H(+) = (3R)-hydroxyoctanoyl-[ACP] + NADP(+) [RHEA:41840]
  (3R)-hydroxyhexanoyl-[ACP] = (2E)-hexenoyl-[ACP] + H2O [RHEA:41828]
  3-oxodecanoyl-[ACP] + NADPH + H(+) = (3R)-hydroxydecanoyl-[ACP] + NADP(+) [RHEA:41856]
  (3R)-hydroxydodecanoyl-[ACP] = (2E)-dodecenoyl-[ACP] + H2O [RHEA:41876]
  (2E)-butenoyl-[ACP] + NADPH + H(+) = butanoyl-[ACP] + NADP(+) [RHEA:41812]
  (3R)-hydroxybutanoyl-[ACP] = (2E)-butenoyl-[ACP] + H2O [RHEA:41808]
  3-oxohexadecanoyl-[ACP] + NADPH + H(+) = (3R)-hydroxyhexadecanoyl-[ACP] + NADP(+) [RHEA:41904]
  tetradecanoyl-[ACP] + H2O = tetradecanoate + holo-[ACP] + H(+) [RHEA:30123]
  3-oxooctadecanoyl-[ACP] + NADPH + H(+) = (3R)-hydroxyoctadecanoyl-[ACP] + NADP(+) [RHEA:41920]
  (2E)-decenoyl-[ACP] + NADPH + H(+) = decanoyl-[ACP] + NADP(+) [RHEA:41864]
  (2E)-dodecenoyl-[ACP] + NADPH + H(+) = dodecanoyl-[ACP] + NADP(+) [RHEA:41880]
  3-oxododecanoyl-[ACP] + NADPH + H(+) = (3R)-hydroxydodecanoyl-[ACP] + NADP(+) [RHEA:41872]
  (2E)-tetradecenoyl-[ACP] + NADPH + H(+) = tetradecanoyl-[ACP] + NADP(+) [RHEA:41896]
  (2E)-octenoyl-[ACP] + NADPH + H(+) = octanoyl-[ACP] + NADP(+) [RHEA:41848]
  (3R)-hydroxyoctadecanoyl-[ACP] = (2E)-octadecenoyl-[ACP] + H2O [RHEA:41924]
  (2E)-octadecenoyl-[ACP] + NADPH + H(+) = octadecanoyl-[ACP] + NADP(+) [RHEA:41928]
  acetyl-[ACP] + malonyl-[ACP] + H(+) = 3-oxobutanoyl-[ACP] + holo-[ACP] + CO2 [RHEA:41800]
  3-oxotetradecanoyl-[ACP] + NADPH + H(+) = (3R)-hydroxytetradecanoyl-[ACP] + NADP(+) [RHEA:41888]
  (2E)-hexenoyl-[ACP] + NADPH + H(+) = hexanoyl-[ACP] + NADP(+) [RHEA:41832]
  (2E)-hexadecenoyl-[ACP] + NADPH + H(+) = hexadecanoyl-[ACP] + NADP(+) [RHEA:41912]
  holo-[ACP] + acetyl-CoA = acetyl-[ACP] + CoA [RHEA:41788]
  hexadecanoyl-[ACP] + H2O = hexadecanoate + holo-[ACP] + H(+) [RHEA:41932]
Member: beta-ketoacyl-[acyl-carrier-protein] synthase I (EC 2.3.1.41). Genes: OXSM (A0A6P3Q4V6)
  a fatty acyl-[ACP] + malonyl-[ACP] + H(+) = a 3-oxoacyl-[ACP] + holo-[ACP] + CO2 [RHEA:22836]
  tetradecanoyl-[ACP] + malonyl-[ACP] + H(+) = 3-oxohexadecanoyl-[ACP] + holo-[ACP] + CO2 [RHEA:41900]
  decanoyl-[ACP] + malonyl-[ACP] + H(+) = 3-oxododecanoyl-[ACP] + holo-[ACP] + CO2 [RHEA:41868]
  hexanoyl-[ACP] + malonyl-[ACP] + H(+) = 3-oxooctanoyl-[ACP] + holo-[ACP] + CO2 [RHEA:41836]
  dodecanoyl-[ACP] + malonyl-[ACP] + H(+) = 3-oxotetradecanoyl-[ACP] + holo-[ACP] + CO2 [RHEA:41884]
  octanoyl-[ACP] + malonyl-[ACP] + H(+) = 3-oxodecanoyl-[ACP] + holo-[ACP] + CO2 [RHEA:41852]
  butanoyl-[ACP] + malonyl-[ACP] + H(+) = 3-oxohexanoyl-[ACP] + holo-[ACP] + CO2 [RHEA:41820]
Member: very-long-chain 3-oxoacyl-CoA synthase (EC 2.3.1.199). Genes: ELOVL4 (A0A6P3QHG1), ELOVL1 (A0A6P3R014), ELOVL7 (A0A6P3RRS5)
  a very-long-chain acyl-CoA + malonyl-CoA + H(+) = a very-long-chain 3-oxoacyl-CoA + CO2 + CoA [RHEA:32727]
Member: very-long-chain 3-oxoacyl-CoA synthase (EC 2.3.1.199). Genes: ELOVL6 (A0A6P3Q8E8)
  a very-long-chain acyl-CoA + malonyl-CoA + H(+) = a very-long-chain 3-oxoacyl-CoA + CO2 + CoA [RHEA:32727]
  hexadecanoyl-CoA + malonyl-CoA + H(+) = 3-oxooctadecanoyl-CoA + CO2 + CoA [RHEA:35315]
  (9Z,12Z,15Z)-octadecatrienoyl-CoA + malonyl-CoA + H(+) = (11Z,14Z,17Z)-3-oxoeicosatrienoyl-CoA + CO2 + CoA [RHEA:36523]
  (9Z)-octadecenoyl-CoA + malonyl-CoA + H(+) = 3-oxo-(11Z)-eicosenoyl-CoA + CO2 + CoA [RHEA:36511]
  (9Z,12Z)-octadecadienoyl-CoA + malonyl-CoA + H(+) = (11Z,14Z)-3-oxoicosa-11,14-dienoyl-CoA + CO2 + CoA [RHEA:36503]
  (9Z)-hexadecenoyl-CoA + malonyl-CoA + H(+) = 3-oxo-(11Z)-octadecenoyl-CoA + CO2 + CoA [RHEA:39675]
  tetradecanoyl-CoA + malonyl-CoA + H(+) = 3-oxohexadecanoyl-CoA + CO2 + CoA [RHEA:39167]
  dodecanoyl-CoA + malonyl-CoA + H(+) = 3-oxotetradecanoyl-CoA + CO2 + CoA [RHEA:60140]
Member: [acyl-carrier-protein] S-malonyltransferase (EC 2.3.1.39). Genes: MCAT (A0A6P6CVR5)
  holo-[ACP] + malonyl-CoA = malonyl-[ACP] + CoA [RHEA:41792]
Member: very-long-chain (3R)-3-hydroxyacyl-CoA dehydratase (EC 4.2.1.134). Genes: HACD4 (A0A6P3QEJ2), HACD3 (A0A6P3QJY0), HACD1 (A0A6P3QM24), HACD2 (A0A6P3QP66)
  a very-long-chain (3R)-3-hydroxyacyl-CoA = a very-long-chain (2E)-enoyl-CoA + H2O [RHEA:45812]
  (3R)-hydroxyhexadecanoyl-CoA = (2E)-hexadecenoyl-CoA + H2O [RHEA:39159]
